S-adenosyl-L-methionine biosynthesis in Qipengyuania pelagi

Class: Amino-acid biosynthesis. Proteins placed by automatic annotation (unreviewed entries).

Sub-pathway: S-adenosyl-L-methionine from L-methionine
Step 1 of 1: methionine adenosyltransferase (EC 2.5.1.6). Genes: metK (GRI47_13610, A0A844YC82)
  L-methionine + ATP + H2O = S-adenosyl-L-methionine + phosphate + diphosphate [RHEA:21080]
